Serine biosynthesis in Thermoanaerobacterium thermosaccharolyticum M0795

Genome GCF_000328545.1 (Clostridia); 2 of 4 orthologous groups present.

- SerA, Phosphoglycerate dehydrogenase (COG0111; EC 1.1.1.95): THETHE_RS10400 (WP_015312204.1, 324 aa), THETHE_RS10840 (WP_015312275.1, 316 aa), THETHE_RS11870 (WP_015312451.1, 325 aa), THETHE_RS12805 (WP_015312626.1, 533 aa)
  (2R)-3-phosphoglycerate + NAD(+) = 3-phosphooxypyruvate + NADH + H(+)
- GlyA, Glycine/serine hydroxymethyltransferase (COG0112; EC 2.1.2.1): THETHE_RS02730 (WP_013297106.1, 410 aa)
  (6R)-5,10-methylene-5,6,7,8-tetrahydrofolate + glycine + H2O = (6S)-5,6,7,8-tetrahydrofolate + L-serine
Not found in this genome: SerC (COG1932), SerB (COG0560)
